Methane metabolism - Algoriphagus sanaruensis
KEGG pathway alm00680
Organism: Algoriphagus sanaruensis (Prokaryotes > Bacteria > Bacteroidota > Algoriphagus)
Projected from a reference pathway through KEGG orthologs, so not all of it need apply to this organism.
Class: Metabolism > Energy metabolism

[Coenzyme M biosynthesis (module M00358, partly present)]
1. Phosphoenolpyruvate => (2R)-O-Phospho-3-sulfolactate. (2R)-O-Phospho-3-sulfolactate <=> Sulfite + Phosphoenolpyruvate (R07476, EC 4.4.1.19). Catalysed by phosphosulfolactate synthase: AO498_02300.
2. (2R)-O-Phospho-3-sulfolactate => (2R)-3-Sulfolactate. (2R)-O-Phospho-3-sulfolactate + H2O <=> (2R)-3-Sulfolactate + Orthophosphate (R05789, EC 3.1.3.71). Catalysed by 2-phosphosulfolactate phosphatase: AO498_07770.
3. (2R)-3-Sulfolactate => 3-Sulfopyruvate. (2R)-3-Sulfolactate + NAD+ <=> 3-Sulfopyruvate + NADH + H+ (R07136, EC 1.1.1.37). Catalysed by malate dehydrogenase: AO498_05730.
4. 3-Sulfopyruvate => Sulfoacetaldehyde. Reaction R05774. No gene is listed for this step.
5. Sulfoacetaldehyde => Coenzyme M. Reaction R09153. No gene is listed for this step.

[Formaldehyde assimilation, ribulose monophosphate pathway (module M00345, partly present)]
1. D-Ribulose 5-phosphate + Formaldehyde <=> D-arabino-Hex-3-ulose 6-phosphate (R05338, EC 4.1.2.43). Catalysed by 3-hexulose-6-phosphate synthase: AO498_04580.
2. D-arabino-Hex-3-ulose 6-phosphate => D-Fructose 6-phosphate. Reaction R05339. No gene is listed for this step.
3. D-Fructose 6-phosphate => D-Fructose 1,6-bisphosphate. ATP + D-Fructose 6-phosphate <=> ADP + D-Fructose 1,6-bisphosphate (R00756, EC 2.7.1.11). Catalysed by 6-phosphofructokinase 1: AO498_12455, AO498_13130; ATP-dependent phosphofructokinase / diphosphate-dependent phosphofructokinase: AO498_00560.
4. D-Fructose 1,6-bisphosphate <=> D-Glyceraldehyde 3-phosphate. D-Fructose 1,6-bisphosphate <=> Glycerone phosphate + D-Glyceraldehyde 3-phosphate (R01068, EC 4.1.2.13). Catalysed by fructose-bisphosphate aldolase, class II: AO498_12465.

[Serine biosynthesis, glycerate-3P => serine (module M00020, partly present)]
1. 3-Phospho-D-glycerate => 3-Phosphonooxypyruvate. 3-Phospho-D-glycerate + NAD+ <=> 3-Phosphonooxypyruvate + NADH + H+ (R01513, EC 1.1.1.95). Catalysed by D-3-phosphoglycerate dehydrogenase / 2-oxoglutarate reductase: AO498_09465, AO498_10270.
2. 3-Phosphonooxypyruvate => O-Phospho-L-serine. O-Phospho-L-serine + 2-Oxoglutarate <=> 3-Phosphonooxypyruvate + L-Glutamate (R04173, EC 2.6.1.52). Catalysed by phosphoserine aminotransferase: AO498_04225.
3. O-Phospho-L-serine => L-Serine. Reaction R00582. No gene is listed for this step.

[Further reactions]
  Glycine => L-Serine. 5,10-Methylenetetrahydrofolate + Glycine + H2O <=> Tetrahydrofolate + L-Serine (R00945, EC 2.1.2.1). Catalysed by glycine hydroxymethyltransferase: glyA (AO498_02185).
  2-Phospho-D-glycerate <=> Phosphoenolpyruvate. 2-Phospho-D-glycerate <=> Phosphoenolpyruvate + H2O (R00658, EC 4.2.1.11). Catalysed by enolase 1/2/3: eno (AO498_05670).
  Phosphoenolpyruvate => Oxaloacetate. Orthophosphate + Oxaloacetate <=> H2O + Phosphoenolpyruvate + CO2 (R00345, EC 4.1.1.31). Catalysed by phosphoenolpyruvate carboxylase: AO498_14315.
  Oxaloacetate => (S)-Malate. (S)-Malate + NAD+ <=> Oxaloacetate + NADH + H+ (R00342, EC 1.1.1.37). Catalysed by malate dehydrogenase: AO498_05730.
  Coenzyme M 7-mercaptoheptanoylthreonine-phosphate heterodisulfide => Coenzyme B + Coenzyme M. Coenzyme M 7-mercaptoheptanoylthreonine-phosphate heterodisulfide + Dihydromethanophenazine <=> Coenzyme B + Coenzyme M + Methanophenazine (R04540, EC 1.8.98.1). Catalysed by heterodisulfide reductase subunit D: AO498_01100.
  Acetate <=> Acetyl phosphate. ATP + Acetate <=> ADP + Acetyl phosphate (R00315, EC 2.7.2.1). Catalysed by acetate kinase: AO498_07530.
  Acetyl phosphate <=> Acetyl-CoA. Acetyl-CoA + Orthophosphate <=> CoA + Acetyl phosphate (R00230, EC 2.3.1.8). Catalysed by phosphate acetyltransferase: AO498_07525.
  Acetate <=> Acetyl-CoA. ATP + Acetate + CoA <=> AMP + Diphosphate + Acetyl-CoA (R00235, EC 6.2.1.1). Catalysed by acetyl-CoA synthetase: AO498_04640.
  L-Tyrosine => Tyramine. L-Tyrosine <=> Tyramine + CO2 (R00736, EC 4.1.1.25). Catalysed by tyrosine decarboxylase / aspartate 1-decarboxylase: AO498_15635.
  D-Fructose 1,6-bisphosphate => D-Fructose 6-phosphate. D-Fructose 1,6-bisphosphate + H2O <=> D-Fructose 6-phosphate + Orthophosphate (R00762, EC 3.1.3.11). Catalysed by fructose-1,6-bisphosphatase I: AO498_00915.
  L-Serine => 5,10-Methylenetetrahydromethanopterin. L-Serine + 5,6,7,8-Tetrahydromethanopterin <=> 5,10-Methylenetetrahydromethanopterin + Glycine + H2O (R09099, EC 2.1.2.1). Catalysed by glycine hydroxymethyltransferase: glyA.
  2-Phospho-D-glycerate <=> 3-Phospho-D-glycerate (R01518, EC 5.4.2.12). Catalysed by 2,3-bisphosphoglycerate-independent phosphoglycerate mutase: AO498_03070.
  Pyruvate => Phosphoenolpyruvate. ATP + Pyruvate + H2O <=> AMP + Phosphoenolpyruvate + Orthophosphate (R00199, EC 2.7.9.2). Catalysed by pyruvate, water dikinase: AO498_15725.
